Organism: Polaromonas naphthalenivorans CJ2. Proteins placed by automatic annotation (unreviewed entries).

Sub-pathway: N(2)-acetyl-L-ornithine from L-glutamate
Step 1 of 4: amino-acid N-acetyltransferase (EC 2.3.1.1). Genes: argA (Pnap_2177, A1VPA7)
  L-glutamate + acetyl-CoA = N-acetyl-L-glutamate + CoA + H(+) [RHEA:24292]
Step 1 of 4: amino-acid N-acetyltransferase (EC 2.3.1.1); glutamate N-acetyltransferase (EC 2.3.1.35). Genes: argJ (Pnap_0739, A1VK80)
  L-glutamate + acetyl-CoA = N-acetyl-L-glutamate + CoA + H(+) [RHEA:24292]
  N(2)-acetyl-L-ornithine + L-glutamate = N-acetyl-L-glutamate + L-ornithine [RHEA:15349]
Step 3 of 4: N-acetyl-gamma-glutamyl-phosphate reductase (EC 1.2.1.38). Genes: argC (Pnap_3954, A1VUC1)
  N-acetyl-L-glutamate 5-semialdehyde + phosphate + NADP(+) = N-acetyl-L-glutamyl 5-phosphate + NADPH + H(+) [RHEA:21588]
Step 4 of 4: acetylornithine transaminase (EC 2.6.1.11). Genes: argD (Pnap_3011, A1VRN2)
  N(2)-acetyl-L-ornithine + 2-oxoglutarate = N-acetyl-L-glutamate 5-semialdehyde + L-glutamate [RHEA:18049]

Sub-pathway: carbamoyl phosphate from bicarbonate
Step 1 of 1: carbamoyl-phosphate synthase (glutamine-hydrolyzing) (EC 6.3.5.5). Genes: carA (Pnap_1774, A1VN56)
  hydrogencarbonate + L-glutamine + 2 ATP + H2O = carbamoyl phosphate + L-glutamate + 2 ADP + phosphate + 2 H(+) [RHEA:18633]
  L-glutamine + H2O = L-glutamate + NH4(+) [RHEA:15889]
Step 1 of 1: carbamoyl-phosphate synthase (glutamine-hydrolyzing) (EC 6.3.5.5); carbamoyl-phosphate synthase (ammonia) (EC 6.3.4.16). Genes: carB (Pnap_1775, A1VN57)
  hydrogencarbonate + L-glutamine + 2 ATP + H2O = carbamoyl phosphate + L-glutamate + 2 ADP + phosphate + 2 H(+) [RHEA:18633]
  hydrogencarbonate + NH4(+) + 2 ATP = carbamoyl phosphate + 2 ADP + phosphate + 2 H(+) [RHEA:18029]

Sub-pathway: L-arginine from L-ornithine and carbamoyl phosphate
Step 1 of 3: ornithine carbamoyltransferase (EC 2.1.3.3). Genes: argF (Pnap_3012, A1VRN3)
  carbamoyl phosphate + L-ornithine = L-citrulline + phosphate + H(+) [RHEA:19513]

Pathway: L-arginine biosynthesis (amino-acid biosynthesis) in Polaromonas naphthalenivorans CJ2.
